Organism: Mycolicibacterium confluentis. Proteins placed by automatic annotation (unreviewed entries).

Sub-pathway: S-methyl-5-thio-alpha-D-ribose 1-phosphate from S-methyl-5'-thioadenosine (phosphorylase route)
Step 1 of 1: S-methyl-5'-thioadenosine phosphorylase (EC 2.4.2.28). Genes: mtnP (MCNF_39860, A0A7I7Y302)
  S-methyl-5'-thioadenosine + phosphate = 5-(methylsulfanyl)-alpha-D-ribose 1-phosphate + adenine [RHEA:11852]

Pathway: L-methionine biosynthesis via salvage pathway (amino-acid biosynthesis) in Mycolicibacterium confluentis.
